Hyaluronan biosynthesis in Ursus americanus

Class: Glycan biosynthesis. Proteins placed by automatic annotation (unreviewed entries).

Member: hyaluronan synthase (EC 2.4.1.212). Genes: HAS2 (A0A452RPZ5)
  N-acetyl-beta-D-glucosaminyl-(1->4)-[hyaluronan](n) + UDP-alpha-D-glucuronate = [hyaluronan](n+1) + UDP + H(+) [RHEA:12528]
  [hyaluronan](n) + UDP-N-acetyl-alpha-D-glucosamine = N-acetyl-beta-D-glucosaminyl-(1->4)-[hyaluronan](n) + UDP + H(+) [RHEA:20465]
